Pyridoxine 5'-phosphate biosynthesis in Halomonas aestuarii

Class: Cofactor biosynthesis. Proteins placed by automatic annotation (unreviewed entries).

Sub-pathway: pyridoxine 5'-phosphate from D-erythrose 4-phosphate
Step 2 of 5: 4-phosphoerythronate dehydrogenase (EC 1.1.1.290). Genes: pdxB (BOX17_12885, A0A1J0VIE2)
  4-phospho-D-erythronate + NAD(+) = (R)-3-hydroxy-2-oxo-4-phosphooxybutanoate + NADH + H(+) [RHEA:18829]
Step 3 of 5: phosphoserine transaminase (EC 2.6.1.52). Genes: serC (BOX17_00260, A0A1J0VBZ0)
  4-(phosphooxy)-L-threonine + 2-oxoglutarate = (R)-3-hydroxy-2-oxo-4-phosphooxybutanoate + L-glutamate [RHEA:16573]
  O-phospho-L-serine + 2-oxoglutarate = 3-phosphooxypyruvate + L-glutamate [RHEA:14329]
Step 4 of 5: 4-hydroxythreonine-4-phosphate dehydrogenase (EC 1.1.1.262). Genes: pdxA (BOX17_11415, A0A1J0VHI8)
  4-(phosphooxy)-L-threonine + NAD(+) = 3-amino-2-oxopropyl phosphate + CO2 + NADH [RHEA:32275]
Step 5 of 5: pyridoxine 5'-phosphate synthase (EC 2.6.99.2). Genes: pdxJ (BOX17_01230, A0A1J0VCE2)
  3-amino-2-oxopropyl phosphate + 1-deoxy-D-xylulose 5-phosphate = pyridoxine 5'-phosphate + phosphate + 2 H2O + H(+) [RHEA:15265]
